Purine nucleoside salvage in Astyanax mexicanus

Class: Purine metabolism. Proteins placed by automatic annotation (unreviewed entries).

Member: purine-nucleoside phosphorylase (EC 2.4.2.1). Genes: ENSAMXG00000013706.2 (W5L2P2), PNP (A0A3B1IBX6)
  guanosine + phosphate = alpha-D-ribose 1-phosphate + guanine [RHEA:13233]
  inosine + phosphate = alpha-D-ribose 1-phosphate + hypoxanthine [RHEA:27646]
  2'-deoxyguanosine + phosphate = 2-deoxy-alpha-D-ribose 1-phosphate + guanine [RHEA:27738]
  2'-deoxyinosine + phosphate = 2-deoxy-alpha-D-ribose 1-phosphate + hypoxanthine [RHEA:27750]
Member: purine-nucleoside phosphorylase (EC 2.4.2.1). Genes: ENSAMXG00000020615.2 (W5LN18), ENSAMXG00000040503.1 (A0A3B1J6L2)
  guanosine + phosphate = alpha-D-ribose 1-phosphate + guanine [RHEA:13233]
  inosine + phosphate = alpha-D-ribose 1-phosphate + hypoxanthine [RHEA:27646]
  2'-deoxyinosine + phosphate = 2-deoxy-alpha-D-ribose 1-phosphate + hypoxanthine [RHEA:27750]
  2'-deoxyguanosine + phosphate = 2-deoxy-alpha-D-ribose 1-phosphate + guanine [RHEA:27738]
Member: purine-nucleoside phosphorylase (EC 2.4.2.1). Genes: ENSAMXG00000007985.2 (W5KKU0)
  inosine + phosphate = alpha-D-ribose 1-phosphate + hypoxanthine [RHEA:27646]
  guanosine + phosphate = alpha-D-ribose 1-phosphate + guanine [RHEA:13233]
  2'-deoxyguanosine + phosphate = 2-deoxy-alpha-D-ribose 1-phosphate + guanine [RHEA:27738]
  2'-deoxyinosine + phosphate = 2-deoxy-alpha-D-ribose 1-phosphate + hypoxanthine [RHEA:27750]
